Fatty acid biosynthesis in Brachybacterium paraconglomeratum

Class: Lipid metabolism. Proteins placed by automatic annotation (unreviewed entries).

Member: beta-ketoacyl-[acyl-carrier-protein] synthase III (EC 2.3.1.180). Genes: fabH (DS079_09830, A0A426SK96)
  malonyl-[ACP] + acetyl-CoA + H(+) = 3-oxobutanoyl-[ACP] + CO2 + CoA [RHEA:12080]
Other members. Genes: acpP (DS079_05070, A0A426SN63)
